Alpha-ribazole biosynthesis in Roseibium alexandrii DFL-11

Class: Nucleoside biosynthesis. Proteins placed by automatic annotation (unreviewed entries).

Sub-pathway: alpha-ribazole from 5,6-dimethylbenzimidazole
Step 1 of 2: nicotinate-nucleotide--dimethylbenzimidazole phosphoribosyltransferase (EC 2.4.2.21). Genes: cobT (SADFL11_2680, A0A5E8H0F7)
  5,6-dimethylbenzimidazole + nicotinate beta-D-ribonucleotide = alpha-ribazole 5'-phosphate + nicotinate + H(+) [RHEA:11196]
